ADP-L-glycero-beta-D-manno-heptose biosynthesis in Vibrio genomosp. F10

Class: Nucleotide-sugar biosynthesis. Proteins placed by automatic annotation (unreviewed entries).

Sub-pathway: ADP-L-glycero-beta-D-manno-heptose from D-glycero-beta-D-manno-heptose 7-phosphate
Step 4 of 4: ADP-glyceromanno-heptose 6-epimerase (EC 5.1.3.20). Genes: hldD (A6E14_03220, A0A1B9QV56)
  ADP-D-glycero-beta-D-manno-heptose = ADP-L-glycero-beta-D-manno-heptose [RHEA:17577]
